dTDP-L-rhamnose biosynthesis II

Organism: Zea mays Ms71
Source: MaizeGDB_E2P2_Ms71 E2P2 pathway table (computationally predicted pathway/genome database)

Identifier: PWY-3221
Pathway class: dTDP-L-Rhamnose-Biosynthesis
Evidence in the reference record: computational, experimental
References: PMID 15020741, 11554483

Summary (from the reference record of this pathway):
General Information: L-Rhamnose is a component of the plant cell wall pectic polysaccharides rhamnogalacturonan I and rhamnogalacturonan II and is also present in diverse secondary metabolites incliding anthocyanins, flavonoids and triterpenoids. Rhamnosyl transferases have been shown to utilize UDP-β-L-rhamnose as the donor substrate [PMID 1939145, 15020741], although in mung bean (Vigna radiata), both dTDP-β-L-Rhamnose and UDP-β-L-rhamnose were reported to act as sugar donors for the rhamnosylation of flavonoids [PMID 13864832]. In general UDP-D-glucose is used in plants rather than dTDP-D-glucose as a precursor in the de novo synthesis of L-rhamnose. Pathway Characteristics: Compared to the bacterial biosynthesis pathway of dTDP-L-rhamnose from dTDP-D-glucose which involves three enzymes (dehydratase, epimerase and reductase, see dTDP-L-rhamnose biosynthesis I in MetaCyc), its plant homologue only has two steps, the latter two enzymatic activities (epimerase and reductase) being performed by one unique enzyme, NRS/ER [PMID 15020741]. To date the existence of a dTDP-D-glucose-4,6-dehydratase has not been experimentally proven in plants.

Reaction steps:
1. dTTP + α-D-glucopyranose 1-phosphate + H+ => dTDP-α-D-glucose + diphosphate (EC 2.7.7.24; DTDPGLUCOSEPP-RXN)
   no enzyme is linked to this step in the database
2. dTDP-α-D-glucose => H2O + dTDP-4-dehydro-6-deoxy-α-D-glucopyranose (EC 4.2.1.46; DTDPGLUCDEHYDRAT-RXN)
   enzyme: dTDP-glucose 4,6-dehydratase, encoded by Zm00035ab272280
3. H+ + dTDP-4-dehydro-6-deoxy-α-D-glucopyranose + NADPH => dTDP-β-L-rhamnose + NADP+ (RXN-5461)
   no enzyme is linked to this step in the database

Genes (1): Zm00035ab272280
